AMP biosynthesis via de novo pathway in Panstrongylus megistus

Class: Purine metabolism. Proteins placed by automatic annotation (unreviewed entries).

Sub-pathway: AMP from IMP
Step 1 of 2: adenylosuccinate synthase (EC 6.3.4.4). Genes: A0A069DU85
  IMP + L-aspartate + GTP = N(6)-(1,2-dicarboxyethyl)-AMP + GDP + phosphate + 2 H(+) [RHEA:15753]
Step 2 of 2: adenylosuccinate lyase (EC 4.3.2.2). Genes: A0A069DTY0
  (2S)-2-[5-amino-1-(5-phospho-beta-D-ribosyl)imidazole-4-carboxamido]succinate = 5-amino-1-(5-phospho-beta-D-ribosyl)imidazole-4-carboxamide + fumarate [RHEA:23920]
  N(6)-(1,2-dicarboxyethyl)-AMP = fumarate + AMP [RHEA:16853]
